Plant hormone signal transduction - Solanum tuberosum (potato) (part 2 of 2)
KEGG pathway sot04075
Organism: Solanum tuberosum (potato) (Eukaryotes > Plants > Eudicots > Nightshade family)
Genes are placed on KEGG's reference pathway by orthology. The organism may not use every step.

Genes:
- 102589116: pathogenesis-related protein 1-like [K13449]
- 102589167: L-tryptophan--pyruvate aminotransferase 1-like [K16903; EC 2.6.1.99]
- 102589177: transcription factor HBP-1b(c38)-like [K14431]
- 102589200: pseudo histidine-containing phosphotransfer protein 2-like [K14490]
- 102589242: transcription factor TGA1-like [K14431]
- 102589294: probable protein phosphatase 2C 75 [K14497; EC 3.1.3.16]
- 102589350: BRASSINOSTEROID INSENSITIVE 1-associated receptor kinase 1-like [K13416; EC 2.7.10.1, 2.7.11.1]
- 102589360: ethylene-responsive transcription factor 1B-like [K14516]
- 102589441: basic form of pathogenesis-related protein 1-like [K13449]
- 102589594: calcium-dependent protein kinase 26-like [K13412; EC 2.7.11.1]
- PPS3 (102589610): protein TIFY 6B-like [K13464]
- 102589646: receptor protein kinase TMK1-like [K00924; EC 2.7.11.1]
- 102589942: transcription factor TGA7 [K14431]
- 102589956: auxin-induced protein 6B-like [K14488]
- 102590009: calcium-dependent protein kinase 3-like [K13412; EC 2.7.11.1]
- SnRK2.8 (102590012): serine/threonine-protein kinase SAPK1-like [K14498; EC 2.7.11.1]
- 102590029: indole-3-pyruvate monooxygenase YUCCA6 [K11816; EC 1.14.13.168]
- 102590067: auxin-induced protein 15A-like [K14488]
- 102590095: basic form of pathogenesis-related protein 1-like [K13449]
- 102590158: auxin response factor 5 [K14486]
- 102590218: regulatory protein NPR3 [K14508]
- 102590311: ETHYLENE INSENSITIVE 3-like 3 protein [K14514]
- 102590336: two-component response regulator ORR10-like [K14492]
- 102590362: calcium-dependent protein kinase 28-like [K13412; EC 2.7.11.1]
- 102590507: SAUR family protein [K14488]
- 102590583: auxin transporter-like protein 5 [K13946]
- 102590668: auxin-induced protein 22D-like [K14484]
- 102590684: ethylene-responsive transcription factor 1B-like [K14516]
- 102590726: SAUR family protein [K14488]
- 102590747: histidine-containing phosphotransfer protein 1 [K14490]
- 102590767: calcium-dependent protein kinase 13 [K13412; EC 2.7.11.1]
- 102590858: SAUR family protein [K14488]
- 102590997: basic form of pathogenesis-related protein 1-like [K13449]
- 102591075: auxin-responsive protein SAUR71 [K14488]
- 102591083: SAUR family protein [K14488]
- 102591086: histidine kinase 2 [K14489; EC 2.7.13.3]
- 102591177: probable xyloglucan endotransglucosylase/hydrolase protein 23 [K14504; EC 2.4.1.207]
- 102591184: probable serine/threonine-protein kinase At4g35230 [K14500; EC 2.7.11.1]
- 102591186: auxin-responsive protein IAA13-like [K14484]
- 102591187: CDPK-related kinase 1 [K13412; EC 2.7.11.1]
- 102591194: abscisic acid receptor PYL9-like [K14496]
- 102591275: calcium-dependent protein kinase 20-like [K13412; EC 2.7.11.1]
- 102591338: pathogenesis-related leaf protein 6-like [K13449]
- 102591359: ethylene-responsive transcription factor 1B [K14516]
- 102591418: SAUR family protein [K14488]
- 102591452: calcium-dependent protein kinase 10-like [K13412; EC 2.7.11.1]
- 102591655: ABSCISIC ACID-INSENSITIVE 5-like protein 7 [K14432]
- 102591665: basic form of pathogenesis-related protein 1-like [K13449]
- 102591735: auxin-induced protein 15A [K14488]
- 102591746: SAUR family protein [K14488]
- 102591818: transcription factor SPT/ALC [K28361]
- 102591852: ETHYLENE INSENSITIVE 3-like 3 protein [K14514]
- 102591856: probable protein phosphatase 2C 50 [K14497; EC 3.1.3.16]
- 102591866: abscisic acid receptor PYL4-like [K14496]
- 102591903: U-box domain-containing protein 13-like [K27628; EC 2.3.2.27]
- 102591904: putative phytosulfokines 6 [K27627]
- etr-p (102591913): ethylene receptor 2-like [K14509; EC 2.7.13.-]
- 102592003: pathogenesis-related leaf protein 6-like [K13449]
- PHA1 (102592032): plasma membrane ATPase 1-like [K01535; EC 7.1.2.1]
- 102592081: SAUR family protein [K14488]
- 102592156: regulatory protein NPR1 [K14508]
- 102592252: auxin response factor [K14486]
- 102592266: L-tryptophan--pyruvate aminotransferase 1-like [K16903; EC 2.6.1.99]
- 102592497: serine/threonine-protein kinase SRK2I-like [K14498; EC 2.7.11.1]
- 102592550: phytochrome-interacting factor [K16189]
- 102592610: L-tryptophan--pyruvate aminotransferase 1-like [K16903; EC 2.6.1.99]
- StCDPK6 (102592675): calcium-dependent protein kinase 1-like [K13412; EC 2.7.11.1]
- 102592681: calcium-dependent protein kinase 20-like [K13412; EC 2.7.11.1]
- 102592756: SAUR family protein [K14488]
- 102592798: protein BRASSINAZOLE-RESISTANT 1-like [K14503]
- 102592805: calmodulin-2/4-like [K02183]
- 102592864: auxin-responsive protein IAA4-like [K14484]
- 102592910: protein TIFY 10A-like [K13464]
- 102592933: ethylene-responsive transcription factor 1B-like [K14516]
- 102592973: ethylene-responsive transcription factor 1B-like [K14516]
- 102593028: U-box domain-containing protein 13-like [K27628; EC 2.3.2.27]
- 102593094: SAUR family protein [K14488]
- 102593208: auxin-responsive protein IAA14-like [K14484]
- 102593238: putative ETHYLENE INSENSITIVE 3-like 4 protein [K14514]
- PSK1 (102593302): putative phytosulfokines 6 [K27627]
- 102593308: two-component response regulator ARR11 [K14491]
- 102593313: probable protein phosphatase 2C 53 [K14497; EC 3.1.3.16]
- 102593428: SAUR family protein [K14488]
- 102593468: calmodulin [K02183]
- 102593476: phytosulfokine receptor 2 [K27626; EC 2.7.11.1]
- 102593688: transcription factor HBP-1b(c38)-like [K14431]
- 102593755: SAUR family protein [K14488]
- SERK3 (102593858): BRASSINOSTEROID INSENSITIVE 1-associated receptor kinase 1-like [K13416; EC 2.7.10.1, 2.7.11.1]
- 102594021: auxin response factor 7-like [K14486]
- 102594025: ethylene-insensitive protein 2 [K14513]
- 102594056: protein ABSCISIC ACID-INSENSITIVE 5 [K14432]
- 102594110: basic form of pathogenesis-related protein 1-like [K13449]
- 102594206: auxin response factor [K14486]
- 102594268: serine/threonine-protein kinase CTR1-like [K14510; EC 2.7.11.1]
- CDPK5 (102594309): calcium-dependent protein kinase 5-like [K13412; EC 2.7.11.1]
- 102594359: probable indole-3-pyruvate monooxygenase YUCCA10 [K11816; EC 1.14.13.168]
- 102594384: calmodulin-like [K02183]
- 102594435: probable indole-3-acetic acid-amido synthetase GH3.5 [K14487]
- 102594517: transcription factor TGA2-like [K14431]
- 102594619: ethylene-responsive transcription factor 1B-like [K14516]
- 102594622: abscisic acid receptor PYL2-like [K14496]
- 102594770: calcium-dependent protein kinase 8-like [K13412; EC 2.7.11.1]
- 102594907: calcium-dependent protein kinase 11 [K13412; EC 2.7.11.1]
- 102594945: serine/threonine-protein kinase CTR1 [K14510; EC 2.7.11.1]
- 102595090: regulatory protein NPR5-like [K14508]
- 102595103: glutamine synthetase cytosolic isozyme 1-1 [K01915; EC 6.3.1.2]
- 102595106: basic form of pathogenesis-related protein 1-like [K13449]
- 102595201: glutamine synthetase cytosolic isozyme-like [K01915; EC 6.3.1.2]
- 102595322: ETHYLENE INSENSITIVE 3-like 1 protein [K14514]
- 102595402: auxin-responsive protein IAA27-like [K14484]
- 102595429: ethylene-responsive transcription factor 1B-like [K14516]
- 102595432: basic form of pathogenesis-related protein 1-like [K13449]
- 102595530: calcium-dependent protein kinase 24 [K13412; EC 2.7.11.1]
- 102595652: calcium and calcium/calmodulin-dependent serine/threonine-protein kinase-like [K13412; EC 2.7.11.1]
- 102595713: SAUR family protein [K14488]
- 102595771: pathogenesis-related protein 1C-like [K13449]
- 102595859: GATA transcription factor 21/22 [K28360]
- 102595865: protein TRANSPORT INHIBITOR RESPONSE 1-like [K14485]
- 102595982: probable indole-3-acetic acid-amido synthetase GH3.1 [K14487]
- 102596110: probable serine/threonine-protein kinase At5g41260 [K14500; EC 2.7.11.1]
- 102596161: auxin-responsive protein SAUR71-like [K14488]
- 102596252: protein phosphatase 2C 37-like [K14497; EC 3.1.3.16]
- 102596255: auxin-responsive protein IAA4 [K14484]
- 102596327: calcium-dependent protein kinase 26-like [K13412; EC 2.7.11.1]
- CDPK7 (102596332): calcium-dependent protein kinase 1-like [K13412; EC 2.7.11.1]
- 102596495: glutamine synthetase-like [K01915; EC 6.3.1.2]
- 102596522: calcium-dependent protein kinase 20-like [K13412; EC 2.7.11.1]
- 102596569: ABSCISIC ACID-INSENSITIVE 5-like protein 5 [K14432]
- 102596771: GARP family transcription factor, ARR-B subfamily [K14491]
- 102596778: regulatory protein NPR5-like [K14508]
- gln (102596783): glutamine synthetase [K01915; EC 6.3.1.2]
- 102596817: SAUR family protein [K14488]
- PYL1 (102596997): abscisic acid receptor PYL1-like [K14496]
- 102597139: CDPK-related kinase 3 [K13412; EC 2.7.11.1]
- 102597187: ABSCISIC ACID-INSENSITIVE 5-like protein 2 [K14432]
- 102597205: auxin transporter-like protein 2 [K13946]
- 102597321: calcium-dependent protein kinase 11-like [K13412; EC 2.7.11.1]
- 102597348: serine/threonine-protein kinase CTR1-like [K14510; EC 2.7.11.1]
- 102597429: calmodulin-5/6/7/8-like [K02183]
- jamyc2 (102597649): transcription factor MYC2-like [K13422]
- 102597703: SAUR family protein [K14488]
- 102597704: auxin response factor [K14486]
- 102597810: protein BRASSINAZOLE-RESISTANT 1-like [K14503]
- 102597963: auxin response factor [K14486]
- 102597983: ABSCISIC ACID-INSENSITIVE 5-like protein 4 [K14432]
- 102598171: protein TIFY 3A-like [K13464]
- 102598259: EIN3-binding F-box protein 1-like [K14515]
- 102598321: putative phytosulfokines 6 [K27627]
- 102598347: SAUR family protein [K14488]
- 102598455: GARP family transcription factor, ARR-B subfamily [K14491]
- 102598474: pathogenesis-related leaf protein 4-like [K13449]
- 102598506: protein TIFY 3A-like [K13464]
- 102598509: calcium-dependent protein kinase 17 [K13412; EC 2.7.11.1]
- 102598513: auxin response factor [K14486]
- 102598546: probable indole-3-pyruvate monooxygenase YUCCA10 [K11816; EC 1.14.13.168]
- 102598616: SAUR family protein [K14488]
- 102598810: calcium-dependent protein kinase SK5-like [K13412; EC 2.7.11.1]
- 102598821: putative phytosulfokines 6 [K27627]
- 102599016: SAUR family protein [K14488]
- 102599140: pathogenesis-related leaf protein 4 [K13449]
- 102599190: putative ETHYLENE INSENSITIVE 3-like 4 protein [K14514]
- 102599338: auxin-responsive protein IAA17-like [K14484]
- 102599339: SAUR family protein [K14488]
- 102599348: protein phosphatase 2C 37-like [K14497; EC 3.1.3.16]
- 102599353: calmodulin [K02183]
- SnRK2.3 (102599363): serine/threonine-protein kinase SRK2E-like [K14498; EC 2.7.11.1]
- StMPK1 (102599364): mitogen-activated protein kinase homolog NTF4-like [K14512; EC 2.7.11.24]
- 102599434: receptor-like kinase TMK4 [K00924; EC 2.7.11.1]
- SnRK2.6 (102599466): serine/threonine-protein kinase SAPK7-like [K14498; EC 2.7.11.1]
- 102599512: ethylene receptor 2-like [K14509; EC 2.7.13.-]
- 102599665: auxin-induced protein IAA6-like [K14484]
- 102599729: calcium-dependent protein kinase 17 [K13412; EC 2.7.11.1]
- 102599796: pathogenesis-related leaf protein 4 [K13449]
- 102599826: two-component response regulator ORR9 [K14492]
- 102600106: indole-3-acetic acid-amido synthetase GH3.6-like [K14487]
- 102600202: auxin-induced protein 6B [K14488]
- 102600298: plasma membrane ATPase 1-like [K01535; EC 7.1.2.1]
- 102600299: probable indole-3-acetic acid-amido synthetase GH3.1 [K14487]
- SnRK2.4 (102600490): serine/threonine-protein kinase SRK2B-like [K14498; EC 2.7.11.1]
- 102600534: auxin-induced protein 15A-like [K14488]
- 102600768: indole-3-acetic acid-amido synthetase GH3.6-like [K14487]
- 102600814: basic form of pathogenesis-related protein 1-like [K13449]
- 102600861: probable indole-3-acetic acid-amido synthetase GH3.5 [K14506; EC 6.3.2.52]
- 102600864: SAUR family protein [K14488]
- 102600882: U-box domain-containing protein 12/13/14 [K27628; EC 2.3.2.27]
- 102600959: shaggy-related protein kinase eta [K14502; EC 2.7.11.1]
- 102600966: ABSCISIC ACID-INSENSITIVE 5-like protein 2 [K14432]
- 102601051: SAUR family protein [K14488]
- 102601096: ethylene-responsive transcription factor 1B-like [K14516]
- 102601108: protein TIFY 10B-like [K13464]
- 102601115: ATPase 8, plasma membrane-type-like [K01535; EC 7.1.2.1]
- 102601166: two-component response regulator ORR9-like [K14492]
- 102601200: auxin-induced protein 15A-like [K14488]
- 102601318: calcium-dependent protein kinase SK5-like [K13412; EC 2.7.11.1]
- 102601324: protein FD [K14432]
- jamyc10 (102601372): transcription factor MYC4-like [K13422]
- 102601395: auxin-responsive protein SAUR21-like [K14488]
- 102601437: probable protein phosphatase 2C 51 [K14497; EC 3.1.3.16]
- 102601455: ATPase 8, plasma membrane-type-like [K01535; EC 7.1.2.1]
- 102601463: pseudo histidine-containing phosphotransfer protein 6 [K14490]
- 102601482: SAUR family protein [K14488]
- 102601492: pathogenesis-related protein 1A-like [K13449]
- 102601542: auxin-induced protein 15A-like [K14488]
- 102601730: SAUR family protein [K14488]
- 102601835: probable protein phosphatase 2C 24 [K14497; EC 3.1.3.16]
- 102601838: ethylene-responsive transcription factor 1B-like [K14516]
- 102601928: regulatory protein NPR3-like [K14508]
- calmodulin (102601941): calmodulin-2/4-like [K02183]
- 102602017: auxin-responsive protein IAA [K14484]
- 102602052: ethylene receptor 2 [K14509; EC 2.7.13.-]
- 102602099: auxin response factor [K14486]
- 102602145: CDPK-related kinase 5-like [K13412; EC 2.7.11.1]
- 102602170: protein EIN4 [K14509; EC 2.7.13.-]
- 102602222: calcium-dependent protein kinase 17-like [K13412; EC 2.7.11.1]
- 102602293: BRI1 kinase inhibitor 1-like [K14499]
- 102602326: indole-3-acetic acid-amido synthetase GH3.6-like [K14487]
- 102602386: SAUR family protein [K14488]
- 102602408: probable calcium-binding protein CML30 [K02183]
- 102602516: probable indole-3-pyruvate monooxygenase YUCCA4 [K11816; EC 1.14.13.168]
- 102602619: auxin-binding protein T85 [K27415]
- 102602736: calcium-dependent protein kinase 7-like [K13412; EC 2.7.11.1]
- 102602758: two-component response regulator ARR5-like [K14492]
- 102602772: abscisic acid receptor PYL4-like [K14496]
- 102602831: phytosulfokine receptor 1 [K27625; EC 2.7.11.1, 4.6.1.2]
- 102602946: calmodulin-2/4-like [K02183]
- 102603071: regulatory protein NPR5 [K14508]
- 102603297: histidine-containing phosphotransfer protein 1-like [K14490]
- 102603330: SAUR family protein [K14488]
- 102603358: L-tryptophan--pyruvate aminotransferase 1-like [K16903; EC 2.6.1.99]
- 102603461: abscisic acid receptor PYL2-like [K14496]
- 102603556: auxin-induced protein 15A [K14488]
- 102603570: plasma membrane ATPase 4 [K01535; EC 7.1.2.1]
- 102603612: probable indole-3-acetic acid-amido synthetase GH3.5 [K14506; EC 6.3.2.52]
- gln (102603663): glutamine synthetase, chloroplastic-like [K01915; EC 6.3.1.2]
- 102603667: auxin-induced protein 15A-like [K14488]
- 102603756: histidine kinase 4 [K14489; EC 2.7.13.3]
- 102604002: auxin-induced protein 15A-like [K14488]
- CDPK4 (102604043): calcium-dependent protein kinase 4-like [K13412; EC 2.7.11.1]
- 102604114: abscisic acid receptor PYL4 [K14496]
- 102604181: auxin-responsive protein SAUR36-like [K14488]
- 102604268: SAUR family protein [K14488]
- 102604327: EIN3-binding F-box protein 1-like [K14515]
- PYL8 (102604335): abscisic acid receptor PYL8-like [K14496]
- 102604338: auxin-induced protein 15A-like [K14488]
- 102604408: auxin response factor 1 [K14486]
- 102604460: SAUR family protein [K14488]
- 102604625: DELLA protein GAI-like [K14494]
- 102604642: probable serine/threonine-protein kinase At4g35230 [K14500; EC 2.7.11.1]
- 102604728: probable indole-3-acetic acid-amido synthetase GH3.1 [K14487]
- 102604854: shaggy-related protein kinase eta-like [K14502; EC 2.7.11.1]
- 102604886: transcription factor PIF4 [K16189]
- 102604891: transcription factor PIF3-like [K12126]
- 102604915: protein TIFY 3A-like [K13464]
- 102604924: gibberellin receptor GID1B-like [K14493; EC 3.-.-.-]
- 102605030: BRI1 kinase inhibitor 1 [K14499]
- 102605047: EIN3-binding F-box protein 1-like [K14515]
- 102605164: uncharacterized LOC102605164 [K14488]
- 102605180: transcription factor TGA2 [K14431]
- 102605261: auxin-responsive protein SAUR72-like [K14488]
- 102605272: auxin response factor 9 [K14486]
- 102605280: two-component response regulator ARR5 [K14492]
- 102605309: TGACG-sequence-specific DNA-binding protein TGA-2.1 [K14431]
- 102605342: SAUR family protein [K14488]
- 102605581: receptor-like kinase TMK3 [K00924; EC 2.7.11.1]
- 102605682: SAUR family protein [K14488]
- 102605763: receptor protein kinase TMK1 [K00924; EC 2.7.11.1]
- 102605979: TGACG-sequence-specific DNA-binding protein TGA-2.1-like [K14431]
- BRI1 (102606232): systemin receptor SR160 [K13415; EC 2.7.10.1, 2.7.11.1]
- 102606235: auxin response factor [K14486]
- 102606269: histidine-containing phosphotransfer protein 4-like [K14490]
- 102606277: probable cyclic nucleotide-gated ion channel 17 [K27629]
- 102606335: GARP family transcription factor, ARR-B subfamily [K14491]
- 102606357: auxin-induced protein 15A-like [K14488]
- 107057660: probable serine/threonine-protein kinase At5g41260 [K14500; EC 2.7.11.1]
- 107057976: SAUR family protein [K14488]
- 107057979: SAUR family protein [K14488]
- 107058122: indole-3-acetic acid-induced protein ARG7 [K14488]
- 107058203: phytosulfokines 3-like [K27627]
- 107058634: ABSCISIC ACID-INSENSITIVE 5-like protein 7 [K14432]
- 107058666: auxin-induced protein 15A-like [K14488]
- 107059006: ethylene-responsive transcription factor 1B-like [K14516]
- 107059253: probable calcium-binding protein CML45 [K02183]
- 107059486: GARP family transcription factor, ARR-B subfamily [K14491]
- 107059497: auxin-induced protein 15A-like [K14488]
- 107059872: probable indole-3-pyruvate monooxygenase YUCCA10 [K11816; EC 1.14.13.168]
- 107059873: probable indole-3-pyruvate monooxygenase YUCCA10 [K11816; EC 1.14.13.168]
- 107059874: probable indole-3-pyruvate monooxygenase YUCCA10 [K11816; EC 1.14.13.168]
- 107059875: indole-3-pyruvate monooxygenase YUCCA6-like [K11816; EC 1.14.13.168]
- 107060090: putative ETHYLENE INSENSITIVE 3-like 4 protein [K14514]
- 107060374: receptor protein kinase TMK1-like [K00924; EC 2.7.11.1]
- 107060619: SAUR family protein [K14488]
- 107060634: SAUR family protein [K14488]
- 107060673: auxin-responsive protein SAUR32-like [K14488]
- 107060713: phytochrome-interacting factor [K16189]
- 107060941: auxin-induced protein 15A-like [K14488]
- 107060991: SAUR family protein [K14488]
- 107061000: SAUR family protein [K14488]
- 107061066: auxin-induced protein 15A-like [K14488]
- 107061239: GARP family transcription factor, ARR-B subfamily [K14491]
- 107061358: auxin-responsive protein SAUR71-like [K14488]
- 107061493: probable indole-3-pyruvate monooxygenase YUCCA10 [K11816; EC 1.14.13.168]
- 107061521: SAUR family protein [K14488]
- 107061522: auxin-responsive protein SAUR21-like [K14488]
- 107061527: ethylene-responsive transcription factor 1B-like [K14516]
- 107061528: SAUR family protein [K14488]
- 107061529: auxin-responsive protein SAUR21-like [K14488]
- 107061874: auxin-responsive protein SAUR71 [K14488]
- 107061885: auxin-induced protein 15A [K14488]
- 107061956: phytochrome-interacting factor [K16189]
- 107062195: GARP family transcription factor, ARR-B subfamily [K14491]
- 107062391: GARP family transcription factor, ARR-B subfamily [K14491]
- 107062591: GARP family transcription factor, ARR-B subfamily [K14491]
- 107063083: auxin-responsive protein SAUR21-like [K14488]
- 107063084: SAUR family protein [K14488]
- 107063085: SAUR family protein [K14488]
- 107063204: probable indole-3-pyruvate monooxygenase YUCCA10 [K11816; EC 1.14.13.168]
- 107063205: probable indole-3-pyruvate monooxygenase YUCCA10 [K11816; EC 1.14.13.168]
- 107063291: auxin-responsive protein SAUR21-like [K14488]
- 107063452: GARP family transcription factor, ARR-B subfamily [K14491]
- 107063474: GARP family transcription factor, ARR-B subfamily [K14491]

Compounds on the reference map, across all species:
Calcium cation; H+; Potassium cation; Zeatin; Salicylate; Gibberellin A1; 3',5'-Cyclic GMP; Indole-3-acetate; Dihydrozeatin; N6-(Delta2-Isopentenyl)-adenine; Abscisate; Ethylene; (-)-Jasmonic acid; Brassinolide; Gibberellin A4; (-)-Jasmonoyl-L-isoleucine

Related pathways:
- Cysteine and methionine metabolism; Phenylalanine metabolism; Tryptophan metabolism; alpha-Linolenic acid metabolism; Indole alkaloid biosynthesis; Monoterpenoid biosynthesis; Diterpenoid biosynthesis; Brassinosteroid biosynthesis; Carotenoid biosynthesis; Zeatin biosynthesis; Ubiquitin mediated proteolysis
